# Pyruvate metabolism - Dehalococcoides mccartyi BAV1
KEGG pathway deb00620
Organism: Dehalococcoides mccartyi BAV1 (Prokaryotes > Bacteria > Chloroflexota > Dehalococcoides)
Projected from a reference pathway through KEGG orthologs, so not all of it need apply to this organism.
Class: Metabolism > Carbohydrate metabolism

[Reactions]
  Pyruvate <=> Acetyl-CoA. 2 Reduced ferredoxin + Acetyl-CoA + CO2 + 2 H+ <=> 2 Oxidized ferredoxin + Pyruvate + CoA (R01196, EC 1.2.7.1). Catalysed by pyruvate ferredoxin oxidoreductase alpha subunit: DehaBAV1_0658; pyruvate ferredoxin oxidoreductase beta subunit: DehaBAV1_0659; pyruvate ferredoxin oxidoreductase delta subunit: DehaBAV1_0657; pyruvate ferredoxin oxidoreductase gamma subunit: DehaBAV1_0656.
  Oxaloacetate <=> (S)-Malate. (S)-Malate + NAD+ <=> Oxaloacetate + NADH + H+ (R00342, EC 1.1.1.37). Catalysed by malate dehydrogenase: DehaBAV1_0428.
  Pyruvate <=> Phosphoenolpyruvate. ATP + Pyruvate + H2O <=> AMP + Phosphoenolpyruvate + Orthophosphate (R00199, EC 2.7.9.2). Catalysed by pyruvate, water dikinase: DehaBAV1_0529.
  Acetyl phosphate => Acetate. Acetyl phosphate + H2O <=> Acetate + Orthophosphate (R00317, EC 3.6.1.7). Catalysed by acylphosphatase: DehaBAV1_0910.
  Acetate <=> Acetyl adenylate. ATP + Acetate <=> Diphosphate + Acetyl adenylate (R00316, EC 6.2.1.1). Catalysed by acetyl-CoA synthetase: DehaBAV1_1019.
  Acetyl adenylate <=> Acetyl-CoA. Acetyl adenylate + CoA <=> AMP + Acetyl-CoA (R00236, EC 6.2.1.1). Catalysed by acetyl-CoA synthetase: DehaBAV1_1019.
  Pyruvate => Oxaloacetate. ATP + Pyruvate + HCO3- <=> ADP + Orthophosphate + Oxaloacetate (R00344, EC 6.4.1.1). Catalysed by pyruvate carboxylase subunit A: DehaBAV1_0249; pyruvate carboxylase subunit B: DehaBAV1_0250.
  Acetyl-CoA => alpha-Isopropylmalate. alpha-Isopropylmalate + CoA <=> Acetyl-CoA + 3-Methyl-2-oxobutanoic acid + H2O (R01213, EC 2.3.3.13). Catalysed by 2-isopropylmalate synthase: DehaBAV1_0744, DehaBAV1_0749.
  (S)-Malate <=> Fumarate. (S)-Malate <=> Fumarate + H2O (R01082, EC 4.2.1.2). Catalysed by fumarate hydratase subunit alpha: DehaBAV1_0430; fumarate hydratase subunit beta: DehaBAV1_0431.
  (R)-S-Lactoylglutathione => (R)-Lactate. (R)-S-Lactoylglutathione + H2O <=> Glutathione + (R)-Lactate (R01736, EC 3.1.2.6). Catalysed by hydroxyacylglutathione hydrolase: DehaBAV1_0711.

[Compounds on the reference map, across all species]
Pyruvate; Acetyl-CoA; Acetate; Oxaloacetate; Succinate; Formate; Thiamin diphosphate; Phosphoenolpyruvate; Malonyl-CoA; Acetaldehyde; Fumarate; (S)-Malate; (S)-Lactate; Acetyl phosphate; (R)-Lactate; Acetoacetyl-CoA; (S)-Lactaldehyde; Ethanol; Methylglyoxal; (R)-Lactaldehyde; (R)-2-Hydroxybutane-1,2,4-tricarboxylate; (R)-2-Ethylmalate; alpha-Isopropylmalate; Acetylenedicarboxylate; (R)-S-Lactoylglutathione; 2-Hydroxyethylenedicarboxylate; 2-(alpha-Hydroxyethyl)thiamine diphosphate; Acetyl adenylate; 2-Propylmalate; Enzyme N6-(lipoyl)lysine; Enzyme N6-(dihydrolipoyl)lysine; [Dihydrolipoyllysine-residue acetyltransferase] S-acetyldihydrolipoyllysine

[Modules complete in this genome]
  Pyruvate oxidation, pyruvate => acetyl-CoA (M00307)

[Related pathways]
  Glycolysis / Gluconeogenesis; Citrate cycle (TCA cycle); Fatty acid biosynthesis; Alanine, aspartate and glutamate metabolism; Glycine, serine and threonine metabolism; Valine, leucine and isoleucine biosynthesis; Lysine biosynthesis; Glyoxylate and dicarboxylate metabolism; Propanoate metabolism; Butanoate metabolism; Nicotinate and nicotinamide metabolism
